Isopentenyl diphosphate biosynthesis via mevalonate pathway in Virgibacillus profundi

Class: Isoprenoid biosynthesis. Proteins placed by automatic annotation (unreviewed entries).

Other members. Genes: CIL05_17625 (A0A2A2IA31), mvk (CIL05_17615, A0A2A2IA75)
